MapMan bin: RNA biosynthesis > DNA-dependent RNA polymerase (Pol) complexes > Pol I-V shared regulatory components > subunit 6
Species: Tripterygium wilfordii
Database: MapMan bin assignment (PLAZA 5.0)
Identifier: 15.1.6.4
Parent bin: RNA biosynthesis > DNA-dependent RNA polymerase (Pol) complexes > Pol I-V shared regulatory components

Genes assigned to this bin (2):
- TWI23G0179
- TWI39G1222
